UMP biosynthesis via de novo pathway in Litorimonas taeanensis

Class: Pyrimidine metabolism. Proteins placed by automatic annotation (unreviewed entries).

Sub-pathway: (S)-dihydroorotate from bicarbonate
Step 1 of 3: carbamoyl-phosphate synthase (glutamine-hydrolyzing) (EC 6.3.5.5); glutaminase (EC 3.5.1.2). Genes: carA (DES40_0106, A0A420WIQ3)
  hydrogencarbonate + L-glutamine + 2 ATP + H2O = carbamoyl phosphate + L-glutamate + 2 ADP + phosphate + 2 H(+) [RHEA:18633]
  L-glutamine + H2O = L-glutamate + NH4(+) [RHEA:15889]
Step 1 of 3: carbamoyl-phosphate synthase (glutamine-hydrolyzing) (EC 6.3.5.5); carbamoyl-phosphate synthase (ammonia) (EC 6.3.4.16). Genes: carB (DES40_0109, A0A420WIH3)
  hydrogencarbonate + L-glutamine + 2 ATP + H2O = carbamoyl phosphate + L-glutamate + 2 ADP + phosphate + 2 H(+) [RHEA:18633]
  hydrogencarbonate + NH4(+) + 2 ATP = carbamoyl phosphate + 2 ADP + phosphate + 2 H(+) [RHEA:18029]
Step 2 of 3: aspartate carbamoyltransferase (EC 2.1.3.2). Genes: pyrB (DES40_1254, A0A420WLY2)
  carbamoyl phosphate + L-aspartate = N-carbamoyl-L-aspartate + phosphate + H(+) [RHEA:20013]
Step 3 of 3: dihydroorotase (EC 3.5.2.3). Genes: pyrC (DES40_0137, A0A420WIQ9)
  (S)-dihydroorotate + H2O = N-carbamoyl-L-aspartate + H(+) [RHEA:24296]

Sub-pathway: orotate from (S)-dihydroorotate (quinone route)
Step 1 of 1: dihydroorotate dehydrogenase (quinone) (EC 1.3.5.2). Genes: DES40_2623 (A0A420WFM6)
  (S)-dihydroorotate + a quinone = orotate + a quinol [RHEA:30187]

Sub-pathway: UMP from orotate
Step 1 of 2: orotate phosphoribosyltransferase (EC 2.4.2.10). Genes: pyrE (DES40_0773, A0A420WKA5)
  orotidine 5'-phosphate + diphosphate = orotate + 5-phospho-alpha-D-ribose 1-diphosphate [RHEA:10380]
Step 2 of 2: orotidine-5'-phosphate decarboxylase (EC 4.1.1.23). Genes: pyrF (DES40_2163, A0A420WED2)
  orotidine 5'-phosphate + H(+) = UMP + CO2 [RHEA:11596]
